MapMan bin: Lipid metabolism > glycerolipid biosynthesis > diacylglycerol > phosphatidate phosphatase (LPP-alpha)
Species: Lactuca sativa
Database: MapMan bin assignment (PLAZA 5.0)
Identifier: 5.2.2.1
Parent bin: Lipid metabolism > glycerolipid biosynthesis > diacylglycerol

Genes assigned to this bin (7):
- Lsat_1_v5_gn_0_21401
- Lsat_1_v5_gn_2_80941
- Lsat_1_v5_gn_3_62240
- Lsat_1_v5_gn_4_14740
- Lsat_1_v5_gn_4_155521
- Lsat_1_v5_gn_5_2161
- Lsat_1_v5_gn_8_42381
